Menaquinone biosynthesis in Mesitornis unicolor

Class: Quinol/quinone metabolism. Proteins placed by automatic annotation (unreviewed entries).

Member: 4-hydroxybenzoate polyprenyltransferase (EC 2.5.1.39). Genes: N332_07061 (A0A091QZ07)
  menadiol + (2E,6E,10E)-geranylgeranyl diphosphate = menaquinol-4 + diphosphate [RHEA:74083]
  all-trans-decaprenyl diphosphate + 4-hydroxybenzoate = 4-hydroxy-3-(all-trans-decaprenyl)benzoate + diphosphate [RHEA:44564]
